Organism: Pisolithus tinctorius Marx 270. Proteins placed by automatic annotation (unreviewed entries).

Member: phosphatidylethanolamine N-methyltransferase (EC 2.1.1.17). Genes: M404DRAFT_159626 (A0A0C3JJL0)
  a 1,2-diacyl-sn-glycero-3-phosphoethanolamine + S-adenosyl-L-methionine = a 1,2-diacyl-sn-glycero-3-phospho-N-methylethanolamine + S-adenosyl-L-homocysteine + H(+) [RHEA:11164]
Member: phosphatidyl-N-methylethanolamine N-methyltransferase (EC 2.1.1.71). Genes: M404DRAFT_1005408 (A0A0C3NB09)
  a 1,2-diacyl-sn-glycero-3-phospho-N-methylethanolamine + S-adenosyl-L-methionine = a 1,2-diacyl-sn-glycero-3-phospho-N,N-dimethylethanolamine + S-adenosyl-L-homocysteine + H(+) [RHEA:32735]
  a 1,2-diacyl-sn-glycero-3-phospho-N,N-dimethylethanolamine + S-adenosyl-L-methionine = a 1,2-diacyl-sn-glycero-3-phosphocholine + S-adenosyl-L-homocysteine + H(+) [RHEA:32739]

Pathway: phosphatidylcholine biosynthesis (phospholipid metabolism) in Pisolithus tinctorius Marx 270.
